Pathway: Caprolactam degradation - Hyphobacterium sp. CCMP332
KEGG pathway hyt00930
Organism: Hyphobacterium sp. CCMP332 (Prokaryotes > Bacteria > Alphaproteobacteria > Hyphobacterium)
The steps and any description are KEGG's general ones. This genome's genes are matched to them by orthology.
Class: Metabolism > Xenobiotics biodegradation and metabolism

[Reactions]
* epsilon-Caprolactone => 6-Hydroxyhexanoic acid. epsilon-Caprolactone + H2O <=> 6-Hydroxyhexanoic acid (R03751, EC 3.1.1.17, 3.1.1.83). Catalysed by gluconolactonase: HXX25_10360; epsilon-lactone hydrolase: HXX25_13055.
* 5-Carboxy-2-pentenoyl-CoA => (3S)-3-Hydroxyadipyl-CoA. 5-Carboxy-2-pentenoyl-CoA + H2O <=> (3S)-3-Hydroxyadipyl-CoA (R06942, EC 4.2.1.17). Catalysed by enoyl-CoA hydratase: HXX25_11035; 3-hydroxyacyl-CoA dehydrogenase / enoyl-CoA hydratase / 3-hydroxybutyryl-CoA epimerase: HXX25_08520.
* (3S)-3-Hydroxyadipyl-CoA => 3-Oxoadipyl-CoA. (3S)-3-Hydroxyadipyl-CoA + NAD+ <=> 3-Oxoadipyl-CoA + NADH + H+ (R06941, EC 1.1.1.35). Catalysed by 3-hydroxyacyl-CoA dehydrogenase / enoyl-CoA hydratase / 3-hydroxybutyryl-CoA epimerase: HXX25_08520.
* Cyclohexane => Cyclohexanol. Cyclohexane + Oxygen + NADH + H+ <=> Cyclohexanol + NAD+ + H2O (R06945, EC 1.14.15.3). Catalysed by alkane 1-monooxygenase: HXX25_11785.
